# Multi-process regulation > calcium-dependent signalling > calcium sensor (CaM)

Organism: Musa acuminata
Source: MapMan bin assignment (PLAZA 5.0)

Genes assigned to this bin (12):
Ma02_g01180, Ma03_g09180, Ma03_g26240, Ma05_g07550, Ma05_g29960, Ma06_g17540, Ma06_g24980, Ma07_g23000, Ma09_g16780, Ma10_g01820, Ma10_g05110, Ma11_g23450

Identifier: 27.7.1
Parent bin: Multi-process regulation > calcium-dependent signalling
